Organism: Pseudomonas karstica. Proteins placed by automatic annotation (unreviewed entries).

Other members. Genes: GIR22_08240 (A0A7X2RQA9)

Pathway: carnitine biosynthesis (amine and polyamine biosynthesis) in Pseudomonas karstica.
